Organism: Zea mays CML52
Source: MaizeGDB_E2P2_CML52 E2P2 pathway table (computationally predicted pathway/genome database)

Steps:
1. (2E,6E)-farnesyl diphosphate => (S)-β-bisabolene + diphosphate (EC 4.2.3.55)
   enzyme: (S)-beta-bisabolene synthase, encoded by Zm00019ab016850, Zm00019ab401660, Zm00019ab401670
2. (S)-β-bisabolene => (S)-β-macrocarpene (EC 5.5.1.17)
   enzyme: (S)-beta-macrocarpene synthase, encoded by Zm00019ab267610, Zm00019ab399270, Zm00019ab399280, Zm00019ab399290, Zm00019ab399300
3. (S)-β-macrocarpene + a reduced [NADPH-hemoprotein reductase] + dioxygen => [(4S)-4-(5,5-dimethylcyclohex-1-en-1-yl)-cyclohex-1-en-1-yl] methanol + an oxidized [NADPH-hemoprotein reductase] + H2O
   no enzyme is linked to this step in the database
4. [(4S)-4-(5,5-dimethylcyclohex-1-en-1-yl)-cyclohex-1-en-1-yl] methanol + dioxygen + a reduced [NADPH-hemoprotein reductase] => (4S)-4-(5,5-dimethylcyclohex-1-en-1-yl)cyclohex-1-ene-1-carbaldehyde + 2 H2O + an oxidized [NADPH-hemoprotein reductase]
   no enzyme is linked to this step in the database
5. (4S)-4-(5,5-dimethylcyclohex-1-en-1-yl)cyclohex-1-ene-1-carbaldehyde + a reduced [NADPH-hemoprotein reductase] + dioxygen => zealexin A1 + an oxidized [NADPH-hemoprotein reductase] + H2O + H+
   no enzyme is linked to this step in the database
6. zealexin A1 => zealexin A3
   no enzyme is linked to this step in the database
7. zealexin A3 => zealexin C3
   no enzyme is linked to this step in the database
8. zealexin A3 + an oxidized electron carrier => zealexin A4 + a reduced two electron carrier
   no enzyme is linked to this step in the database
   follows step 6
9. zealexin A1 => zealexin A2
   no enzyme is linked to this step in the database
   follows step 5
10. zealexin A1 + an oxidized electron carrier => zealexin B1 + a reduced two electron carrier
   no enzyme is linked to this step in the database
   follows step 5

Genes (8): Zm00019ab016850, Zm00019ab401660, Zm00019ab401670, Zm00019ab267610, Zm00019ab399270, Zm00019ab399280, Zm00019ab399290, Zm00019ab399300

The pathway described above is: zealexin biosynthesis

Identifier: PWY-6888
Pathway class: Sesquiterpenoid Biosynthesis; Terpenoid Phytoalexin Biosynthesis
Expected taxonomic range: Viridiplantae
Expected taxonomic range: Viridiplantae
References: PMID 21690302, 12127586, 18524777, 15075399

Summary (from the reference record of this pathway):
General Background Zealexins are a class of nonvolatile sesquiterpenoid defense compounds found in maize. They are produced in response to a wide variety of biotic threats, including Fusarium graminearum and other fungi as well as Ostrinia nubilalis. Jasmonic acid and ethylene can also work synergistically to promote zealexin production. Zealexins can also be detected in the scutella of 23 diverse maize inbred lines suggesting that these compounds are broadly or universally expressed among all maize varieties [PMID 21690302]. Importantly, at physiologically relevant concentrations, zealexin A1 and zealexin A3 exhibit anti-fungal activity against a number of species, with zealexin A1 acting against a larger number of tested species. Zealexin A2 does not show evidence of anti-fungal activity against the tested species, while the anti-fungal properties of zealexin B1 remain to be investigated [PMID 21690302]. About This Pathway Although many of the compounds in this pathway have been identified experimentally, notably zealexin A1, A2, A3, and B1 [PMID 21690302] the overall pathway scheme is proposed largely based on the sequence of enzymatic activities observed in other terpenoid biosynthetic routes, such as juvenile hormone III biosynthesis I [PMID 12127586]. Several lines of evidence suggest that zealexin production depends on the activity of TERPENE SYNTHASE6 (TPS6) and TPS11 (not shown, Genbank: EU716166, UniProt Q1EG72) [PMID 18524777], including the increased level of TPS6 and TPS11 transcripts that accumulate prior to zealexin accumulation [PMID 21690302]. TPS4 (from B73; Genbank: AY518310, UniProt Q6JD73) and TPS5 (from Delprim; Genbank:AY518313, UniProt Q6JD70 also catalyze the production of β-bisabolene [PMID 15075399] and may feed into the zealexin biosynthetic pathway. It is notable that TPS4 transcript levels rise in juvenile sheath tissue in response to herbivory [PMID 15075399]. The next set of three reactions are likely catalyzed by a cytochrome p450 enzyme and the predicted NADPH cofactor and oxygen input have been included on that basis. This series of alcohol to aldehyde to carboxylic acid transformations depicted to lead to the production of zealexin A1 have been observed for several other p450 enzymes that act in plant secondary metabolism, such as those that participate in costunolide biosynthesis. A hydroxylase would be required for the production of zealixins A2 and A3, whereas a desaturase could catalyze the production of zealexin B1 from A1. Identification of all of these enzymes will lead to a better understanding of this overall pathway and its role in maize defense against fungi, herbivory, and other biotic threats.
